# Sphingolipid metabolism - Shewanella xiamenensis
KEGG pathway sxm00600
Organism: Shewanella xiamenensis (Prokaryotes > Bacteria > other Gammaproteobacteria > Shewanella)
The steps and any description are KEGG's general ones. This genome's genes are matched to them by orthology.
Class: Metabolism > Lipid metabolism

Reactions:
  Gangliotriaosylceramide-II3 sulfate => Lactosylceramide sulfate. Gangliotriaosylceramide-II3 sulfate + H2O <=> Lactosylceramide sulfate + N-Acetyl-D-galactosamine (R12963, EC 3.2.1.52). Catalysed by hexosaminidase: MKD32_05315.
  Globoside => alpha-D-Galactosyl-(1->4)-beta-D-galactosyl-(1->4)-beta-D-glucosyl-(1<->1)-ceramide. alpha-D-Galactosyl-(1->4)-beta-D-galactosyl-(1->4)-beta-D-glucosyl-(1<->1)-ceramide + N-Acetyl-D-galactosamine <=> Globoside + H2O (R04184, EC 3.2.1.52). Catalysed by hexosaminidase: MKD32_05315.
  N-Acetyl-D-galactosaminyl-(N-acetylneuraminyl)-D-galactosyl-D-glucosylceramide => GM3. N-Acetyl-D-galactosaminyl-(N-acetylneuraminyl)-D-galactosyl-D-glucosylceramide + H2O <=> GM3 + N-Acetyl-D-galactosamine (R04586, EC 3.2.1.52). Catalysed by hexosaminidase: MKD32_05315.
  GA2 => Lactosylceramide. GA2 + H2O <=> Lactosylceramide + N-Acetyl-D-galactosamine (R03492, EC 3.2.1.52). Catalysed by hexosaminidase: MKD32_05315.
